Isopentenyl diphosphate biosynthesis via DXP pathway in Hydrogenibacillus schlegelii

Class: Isoprenoid biosynthesis. Proteins placed by automatic annotation (unreviewed entries).

Sub-pathway: isopentenyl diphosphate from 1-deoxy-D-xylulose 5-phosphate
Step 1 of 6: 1-deoxy-D-xylulose-5-phosphate reductoisomerase (EC 1.1.1.267). Genes: dxr (SA87_09430, A0A132MG88)
  2-C-methyl-D-erythritol 4-phosphate + NADP(+) = 1-deoxy-D-xylulose 5-phosphate + NADPH + H(+) [RHEA:13717]
Step 2 of 6: 2-C-methyl-D-erythritol 4-phosphate cytidylyltransferase (EC 2.7.7.60). Genes: ispD (SA87_07665, A0A132NC77)
  2-C-methyl-D-erythritol 4-phosphate + CTP + H(+) = 4-CDP-2-C-methyl-D-erythritol + diphosphate [RHEA:13429]
Step 3 of 6: 4-(cytidine 5'-diphospho)-2-C-methyl-D-erythritol kinase (EC 2.7.1.148). Genes: ispE (SA87_06515, A0A132N1R1)
  4-CDP-2-C-methyl-D-erythritol + ATP = 4-CDP-2-C-methyl-D-erythritol 2-phosphate + ADP + H(+) [RHEA:18437]
Step 4 of 6: 2-C-methyl-D-erythritol 2,4-cyclodiphosphate synthase (EC 4.6.1.12). Genes: ispF (SA87_07670, A0A179IQC7)
  4-CDP-2-C-methyl-D-erythritol 2-phosphate = 2-C-methyl-D-erythritol 2,4-cyclic diphosphate + CMP [RHEA:23864]
Step 6 of 6: 4-hydroxy-3-methylbut-2-enyl diphosphate reductase (EC 1.17.7.4). Genes: ispH (SA87_04390, A0A132NEQ0)
  isopentenyl diphosphate + 2 oxidized [2Fe-2S]-[ferredoxin] + H2O = (2E)-4-hydroxy-3-methylbut-2-enyl diphosphate + 2 reduced [2Fe-2S]-[ferredoxin] + 2 H(+) [RHEA:24488]
  dimethylallyl diphosphate + 2 oxidized [2Fe-2S]-[ferredoxin] + H2O = (2E)-4-hydroxy-3-methylbut-2-enyl diphosphate + 2 reduced [2Fe-2S]-[ferredoxin] + 2 H(+) [RHEA:24825]
